Organism: Bondarzewia mesenterica. Proteins placed by automatic annotation (unreviewed entries).

Member: UDP-N-acetylglucosamine--dolichyl-phosphate N-acetylglucosaminephosphotransferase (EC 2.7.8.15). Genes: EW146_g9331 (A0A4S4L768)
  a di-trans,poly-cis-dolichyl phosphate + UDP-N-acetyl-alpha-D-glucosamine = an N-acetyl-alpha-D-glucosaminyl-diphospho-di-trans,poly-cis-dolichol + UMP [RHEA:13289]
Member: dolichyl-phosphate-mannose--protein mannosyltransferase (EC 2.4.1.109). Genes: EW146_g7086 (A0A4S4LMH8), EW146_g3093 (A0A4V3XFJ8)
  a di-trans,poly-cis-dolichyl beta-D-mannosyl phosphate + L-seryl-[protein] = 3-O-(alpha-D-mannosyl)-L-seryl-[protein] + a di-trans,poly-cis-dolichyl phosphate + H(+) [RHEA:17377]
  a di-trans,poly-cis-dolichyl beta-D-mannosyl phosphate + L-threonyl-[protein] = 3-O-(alpha-D-mannosyl)-L-threonyl-[protein] + a di-trans,poly-cis-dolichyl phosphate + H(+) [RHEA:53396]
Member: dolichyl-phosphate beta-D-mannosyltransferase (EC 2.4.1.83). Genes: EW146_g3577 (A0A4S4LXD2)
  a di-trans,poly-cis-dolichyl phosphate + GDP-alpha-D-mannose = a di-trans,poly-cis-dolichyl beta-D-mannosyl phosphate + GDP [RHEA:21184]
Member: dolichyl-diphosphooligosaccharide--protein glycotransferase (EC 2.4.99.18). Genes: EW146_g3357 (A0A4S4LXT1)
  a di-trans,poly-cis-dolichyl diphosphooligosaccharide + L-asparaginyl-[protein] = N(4)-(oligosaccharide-(1->4)-N-acetyl-beta-D-glucosaminyl-(1->4)-N-acetyl-beta-D-glucosaminyl)-L-asparaginyl-[protein] + a di-trans,poly-cis-dolichyl diphosphate + H(+) [RHEA:22980]
Member: GDP-Man:Man1GlcNAc2-PP-dolichol alpha-1,3-mannosyltransferase (EC 2.4.1.132); GDP-Man:Man2GlcNAc2-PP-dolichol alpha-1,6-mannosyltransferase (EC 2.4.1.257). Genes: EW146_g2937 (A0A4S4LZ64)
  a beta-D-Man-(1->4)-beta-D-GlcNAc-(1->4)-alpha-D-GlcNAc-diphospho-di-trans,poly-cis-dolichol + GDP-alpha-D-mannose = an alpha-D-Man-(1->3)-beta-D-Man-(1->4)-beta-D-GlcNAc-(1->4)-alpha-D-GlcNAc-diphospho-di-trans,poly-cis-dolichol + GDP + H(+) [RHEA:29515]
  an alpha-D-Man-(1->3)-beta-D-Man-(1->4)-beta-D-GlcNAc-(1->4)-alpha-D-GlcNAc-diphospho-di-trans,poly-cis-dolichol + GDP-alpha-D-mannose = an alpha-D-Man-(1->3)-[alpha-D-Man-(1->6)]-beta-D-Man-(1->4)-beta-D-GlcNAc-(1->4)-alpha-D-GlcNAc-diphospho-di-trans,poly-cis-dolichol + GDP + H(+) [RHEA:29519]
Member: GDP-Man:Man2GlcNAc2-PP-dolichol alpha-1,6-mannosyltransferase (EC 2.4.1.257); GDP-Man:Man1GlcNAc2-PP-dolichol alpha-1,3-mannosyltransferase (EC 2.4.1.132). Genes: EW146_g1222 (A0A4S4M4I9)
  an alpha-D-Man-(1->3)-beta-D-Man-(1->4)-beta-D-GlcNAc-(1->4)-alpha-D-GlcNAc-diphospho-di-trans,poly-cis-dolichol + GDP-alpha-D-mannose = an alpha-D-Man-(1->3)-[alpha-D-Man-(1->6)]-beta-D-Man-(1->4)-beta-D-GlcNAc-(1->4)-alpha-D-GlcNAc-diphospho-di-trans,poly-cis-dolichol + GDP + H(+) [RHEA:29519]
  a beta-D-Man-(1->4)-beta-D-GlcNAc-(1->4)-alpha-D-GlcNAc-diphospho-di-trans,poly-cis-dolichol + GDP-alpha-D-mannose = an alpha-D-Man-(1->3)-beta-D-Man-(1->4)-beta-D-GlcNAc-(1->4)-alpha-D-GlcNAc-diphospho-di-trans,poly-cis-dolichol + GDP + H(+) [RHEA:29515]
Member: GDP-Man:Man3GlcNAc2-PP-dolichol alpha-1,2-mannosyltransferase (EC 2.4.1.131). Genes: EW146_g8649 (A0A4S4LD87)
  an alpha-D-Man-(1->3)-[alpha-D-Man-(1->6)]-beta-D-Man-(1->4)-beta-D-GlcNAc-(1->4)-alpha-D-GlcNAc-diphospho-di-trans,poly-cis-dolichol + 2 GDP-alpha-D-mannose = an alpha-D-Man-(1->2)-alpha-D-Man-(1->2)-alpha-D-Man-(1->3)-[alpha-D-Man-(1->6)]-beta-D-Man-(1->4)-beta-D-GlcNAc-(1->4)-alpha-D-GlcNAc-diphospho-di-trans,poly-cis-dolichol + 2 GDP + 2 H(+) [RHEA:29523]
Member: dolichyl-P-Man:Man7GlcNAc2-PP-dolichol alpha-1,6-mannosyltransferase (EC 2.4.1.260). Genes: EW146_g7714 (A0A4S4LQM6)
  an alpha-D-Man-(1->2)-alpha-D-Man-(1->2)-alpha-D-Man-(1->3)-[alpha-D-Man-(1->2)-alpha-D-Man-(1->3)-alpha-D-Man-(1->6)]-beta-D-Man-(1->4)-beta-D-GlcNAc-(1->4)-alpha-D-GlcNAc-diphospho-di-trans,poly-cis-dolichol + a di-trans,poly-cis-dolichyl beta-D-mannosyl phosphate = an alpha-D-Man-(1->2)-alpha-D-Man-(1->2)-alpha-D-Man-(1->3)-[alpha-D-Man-(1->2)-alpha-D-Man-(1->3)-[alpha-D-Man-(1->6)]-alpha-D-Man-(1->6)]-beta-D-Man-(1->4)-beta-D-GlcNAc-(1->4)-alpha-D-GlcNAc-diphospho-di-trans,poly-cis-dolichol + a di-trans,poly-cis-dolichyl phosphate + H(+) [RHEA:29535]
Member: dolichyl-P-Glc:Glc1Man9GlcNAc2-PP-dolichol alpha-1,3-glucosyltransferase (EC 2.4.1.265). Genes: EW146_g9999 (A0A4S4L1E4), EW146_g2963 (A0A4S4M4Y8)
  an alpha-D-Glc-(1->3)-alpha-D-Man-(1->2)-alpha-D-Man-(1->2)-alpha-D-Man-(1->3)-[alpha-D-Man-(1->2)-alpha-D-Man-(1->3)-[alpha-D-Man-(1->2)-alpha-D-Man-(1->6)]-alpha-D-Man-(1->6)]-beta-D-Man-(1->4)-beta-D-GlcNAc-(1->4)-alpha-D-GlcNAc-diphospho-di-trans,poly-cis-dolichol + a di-trans,poly-cis-dolichyl beta-D-glucosyl phosphate = an alpha-D-Glc-(1->3)-alpha-D-Glc-(1->3)-alpha-D-Man-(1->2)-alpha-D-Man-(1->2)-alpha-D-Man-(1->3)-[alpha-D-Man-(1->2)-alpha-D-Man-(1->3)-[alpha-D-Man-(1->2)-alpha-D-Man-(1->6)]-alpha-D-Man-(1->6)]-beta-D-Man-(1->4)-beta-D-GlcNAc-(1->4)-alpha-D-GlcNAc-diphospho-di-trans,poly-cis-dolichol + a di-trans,poly-cis-dolichyl phosphate + H(+) [RHEA:31307]
Member: ditrans,polycis-polyprenyl diphosphate synthase [(2E,6E)-farnesyl diphosphate specific] (EC 2.5.1.87). Genes: EW146_g3880 (A0A4S4LYC9)
  n isopentenyl diphosphate + (2E,6E)-farnesyl diphosphate = a di-trans,poly-cis-polyprenyl diphosphate + n diphosphate [RHEA:53008]
Member: dolichyl-phosphate-mannose--protein mannosyltransferase (EC 2.4.1.109). Genes: EW146_g7868 (A0A4S4LKP7), EW146_g534 (A0A4S4M8R6)
  a di-trans,poly-cis-dolichyl beta-D-mannosyl phosphate + L-threonyl-[protein] = 3-O-(alpha-D-mannosyl)-L-threonyl-[protein] + a di-trans,poly-cis-dolichyl phosphate + H(+) [RHEA:53396]
  a di-trans,poly-cis-dolichyl beta-D-mannosyl phosphate + L-seryl-[protein] = 3-O-(alpha-D-mannosyl)-L-seryl-[protein] + a di-trans,poly-cis-dolichyl phosphate + H(+) [RHEA:17377]
Other members. Genes: EW146_g8252 (A0A4S4LG38), EW146_g8051 (A0A4S4LHD4), EW146_g6729 (A0A4S4LMX3), EW146_g5211 (A0A4S4LU96), EW146_g1455 (A0A4S4M3T0), EW146_g2511 (A0A4S4M6L2), EW146_g434 (A0A4S4M796), EW146_g1244 (A0A4S4MAR6), EW146_g1921 (A0A4V3XFX2)

Pathway: protein glycosylation (protein modification) in Bondarzewia mesenterica.
